MapMan bin: Cytoskeleton organisation > microtubular network > Kinesin microtubule-based motor protein activities
Species: Eucalyptus grandis
Database: MapMan bin assignment (PLAZA 5.0)
Identifier: 20.1.3
Parent bin: Cytoskeleton organisation > microtubular network
Child terms with annotated genes: Cytoskeleton organisation > microtubular network > Kinesin microtubule-based motor protein activities > motor protein (Kinesin-1) (1); Cytoskeleton organisation > microtubular network > Kinesin microtubule-based motor protein activities > motor protein (Kinesin-12) (4); Cytoskeleton organisation > microtubular network > Kinesin microtubule-based motor protein activities > motor protein (Kinesin-13) (3); Cytoskeleton organisation > microtubular network > Kinesin microtubule-based motor protein activities > motor protein (Kinesin-14) (18); Cytoskeleton organisation > microtubular network > Kinesin microtubule-based motor protein activities > motor protein (Kinesin-U) (3); Cytoskeleton organisation > microtubular network > Kinesin microtubule-based motor protein activities > motor protein (Kinesin-4) (2); Cytoskeleton organisation > microtubular network > Kinesin microtubule-based motor protein activities > motor protein (Kinesin-5) (3); Cytoskeleton organisation > microtubular network > Kinesin microtubule-based motor protein activities > motor protein (Kinesin-6) (1); Cytoskeleton organisation > microtubular network > Kinesin microtubule-based motor protein activities > motor protein (Kinesin-7) (9); Cytoskeleton organisation > microtubular network > Kinesin microtubule-based motor protein activities > motor protein (Kinesin-8) (2); Cytoskeleton organisation > microtubular network > Kinesin microtubule-based motor protein activities > motor protein (Kinesin-10) (2)

Cytoskeleton organisation > microtubular network > Kinesin microtubule-based motor protein activities > motor protein (Kinesin-1) (1):
- LOC104425534 (kinesin-like protein KIN-1)

Cytoskeleton organisation > microtubular network > Kinesin microtubule-based motor protein activities > motor protein (Kinesin-12) (4):
LOC104415284, LOC104428689, LOC104433935, LOC104450284

Cytoskeleton organisation > microtubular network > Kinesin microtubule-based motor protein activities > motor protein (Kinesin-13) (3):
LOC104415140, LOC104423107, LOC104438287

Cytoskeleton organisation > microtubular network > Kinesin microtubule-based motor protein activities > motor protein (Kinesin-14) (18):
- Eucgr.D00866
- LOC104441744 (kinesin-like protein KIN-14J)
- LOC104450402 (kinesin-like protein KIN-14F)
- LOC104419543 (kinesin-like protein KIN-14E)
- LOC104414653 (kinesin-like protein KIN-14I)
- LOC104450202 (kinesin-like protein KIN-14N)
- LOC104418341 (kinesin-like protein KIN-14R)
- LOC104430792 (kinesin-like protein KIN-14U)
- LOC104433753 (kinesin-like protein KIN-14T)
- Eucgr.G00428
- LOC104418324 (kinesin-like protein KIN-14B)
- Eucgr.I00476
- Eucgr.C01488
- LOC104450029 (kinesin-like protein KIN-14Q)
- LOC104421653 (kinesin-like protein KIN-14P)
- LOC104445475 (kinesin-like protein KIN-14C)
- LOC104414594 (kinesin-like protein KIN-14L)
- LOC104456731 (kinesin-like protein KIN-14I)

Cytoskeleton organisation > microtubular network > Kinesin microtubule-based motor protein activities > motor protein (Kinesin-U) (3):
LOC104421767, LOC104442234, LOC104443744

Cytoskeleton organisation > microtubular network > Kinesin microtubule-based motor protein activities > motor protein (Kinesin-4) (2):
- LOC104449307 (kinesin-like protein KIN-4A)
- LOC104448029 (kinesin-like protein KIN-4C)

Cytoskeleton organisation > microtubular network > Kinesin microtubule-based motor protein activities > motor protein (Kinesin-5) (3):
LOC104432805 LOC104426500 LOC104425628

Cytoskeleton organisation > microtubular network > Kinesin microtubule-based motor protein activities > motor protein (Kinesin-6) (1):
LOC104416374

Cytoskeleton organisation > microtubular network > Kinesin microtubule-based motor protein activities > motor protein (Kinesin-7) (9):
Eucgr.A02254, LOC104422745, LOC104425799, LOC104440057, LOC104449242, LOC104418882, LOC104418870, Eucgr.J02403, LOC104446106

Cytoskeleton organisation > microtubular network > Kinesin microtubule-based motor protein activities > motor protein (Kinesin-8) (2):
- LOC104414085 (kinesin-like protein KIN-8B)
- LOC104421279 (kinesin-like protein KIN-8A)

Cytoskeleton organisation > microtubular network > Kinesin microtubule-based motor protein activities > motor protein (Kinesin-10) (2):
LOC104436540, LOC104414470
